A KEGG organism pathway
Organism: Streptomonospora litoralis (Prokaryotes > Bacteria > Actinomycetota > Streptomonospora)
The steps and any description are KEGG's general ones. This genome's genes are matched to them by orthology.

Reaction sequence 1 (genes listed for only part of it)
(1) D-Glucose 1-phosphate => ADP-glucose. Reaction R00948. No gene is listed for this step.
(2) ADP-glucose => Amylose. Reaction R02421. No gene is listed for this step.
(3) Amylose <=> Starch (R02110, EC 2.4.1.18). Catalysed by 1,4-alpha-glucan branching enzyme: glgB (EKD16_05660).
(4) Starch => Maltodextrin. Starch + n H2O <=> (n+1) Maltodextrin (R11261, EC 3.2.1.68). Catalysed by isoamylase: glgX (EKD16_14540).
(5) Maltodextrin <=> 1-alpha-D-[(1->4)-alpha-D-Glucosyl](n-1)-alpha-D-glucopyranoside (R01824, EC 5.4.99.15). Catalysed by (1->4)-alpha-D-glucan 1-alpha-D-glucosylmutase: treY (EKD16_13825).
(6) 1-alpha-D-[(1->4)-alpha-D-Glucosyl](n-1)-alpha-D-glucopyranoside => alpha,alpha-Trehalose. 1-alpha-D-[(1->4)-alpha-D-Glucosyl](n-1)-alpha-D-glucopyranoside + H2O <=> alpha,alpha-Trehalose + Maltodextrin (R11256, EC 3.2.1.141). Catalysed by maltooligosyltrehalose trehalohydrolase: treZ (EKD16_13815).

Further reactions
- D-Glucose 1-phosphate => UDP-glucose. UTP + D-Glucose 1-phosphate <=> Diphosphate + UDP-glucose (R00289, EC 2.7.7.9). Catalysed by UTP--glucose-1-phosphate uridylyltransferase: gtaB (EKD16_20510).
- Starch => D-Glucose 1-phosphate. Starch + Orthophosphate <=> Amylose + D-Glucose 1-phosphate (R02111, EC 2.4.1.1). Catalysed by glycogen phosphorylase: glgP (EKD16_05685); 4-alpha-glucanotransferase: malQ (EKD16_18025).
- D-Glucose => D-Glucose 6-phosphate. ATP + D-Glucose <=> ADP + D-Glucose 6-phosphate (R00299, EC 2.7.1.2). Catalysed by glucokinase: glk (EKD16_12455); glucokinase: glkA (EKD16_02470).
- D-Glucose 6-phosphate <=> D-Fructose 6-phosphate (R00771, EC 5.3.1.9). Catalysed by glucose-6-phosphate isomerase: pgi (EKD16_23125).
- UDP-glucose + D-Glucose 6-phosphate => alpha,alpha'-Trehalose 6-phosphate. UDP-glucose + alpha-D-Glucose 6-phosphate <=> UDP + alpha,alpha'-Trehalose 6-phosphate (R02737, EC 2.4.1.15). Catalysed by trehalose 6-phosphate synthase: otsA (EKD16_02175).
- alpha,alpha'-Trehalose 6-phosphate => alpha,alpha-Trehalose. alpha,alpha'-Trehalose 6-phosphate + H2O <=> alpha,alpha-Trehalose + Orthophosphate (R02778, EC 3.1.3.12). Catalysed by trehalose 6-phosphate phosphatase: otsB (EKD16_02155).
- alpha,alpha-Trehalose => alpha,alpha'-Trehalose 6-phosphate. alpha,alpha-Trehalose + Protein N(pi)-phospho-L-histidine <=> alpha,alpha'-Trehalose 6-phosphate + Protein histidine (R02780, EC 2.7.1.201). Catalysed by sugar PTS system EIIA component: crr (EKD16_04765).
- alpha-Maltose 1-phosphate => Amylose. alpha-Maltose 1-phosphate + Amylose(n) <=> Orthophosphate + Amylose(n+2) (R09994, EC 2.4.99.16). Catalysed by starch synthase (maltosyl-transferring): glgE1 (EKD16_05675).
- Cellulose => Cellobiose. Cellulose + H2O <=> Cellulose + Cellobiose (R02886, EC 3.2.1.91). Catalysed by cellulose 1,4-beta-cellobiosidase: cbhA3 (EKD16_23835).
- Cellobiose => D-Glucose. Cellobiose + H2O <=> 2 D-Glucose (R00306, EC 3.2.1.21). Catalysed by beta-glucosidase: bglX1 (EKD16_00185), bglB1 (EKD16_03575), xyl3A (EKD16_20655); beta-glucosidase: bglA2 (EKD16_16835), bglB2 (EKD16_19360).
- 6-Phospho-beta-D-glucosyl-(1,4)-D-glucose => D-Glucose 6-phosphate + D-Glucose. 6-Phospho-beta-D-glucosyl-(1,4)-D-glucose + H2O <=> D-Glucose + D-Glucose 6-phosphate (R00839, EC 3.2.1.86). Catalysed by 6-phospho-beta-glucosidase: licH (EKD16_21710).
- Cellulose => Cellodextrin. Cellulose + H2O <=> Cellulose + Cellodextrin (R11307, EC 3.2.1.4). Catalysed by endoglucanase: EKD16_01690, cel1 (EKD16_08845), celD2 (EKD16_16115), celB (EKD16_24445).
- Cellodextrin => Cellobiose + D-Glucose. Cellodextrin + (n-2) H2O <=> (n-2) D-Glucose + Cellobiose (R02887, EC 3.2.1.21). Catalysed by beta-glucosidase: bglX1, bglB1, xyl3A; beta-glucosidase: bglA2, bglB2.
- Cellodextrin <=> Cellobiose (R11308, EC 3.2.1.4, 3.2.1.91). Catalysed by endoglucanase: EKD16_01690, cel1, celD2, celB; cellulose 1,4-beta-cellobiosidase: cbhA3.
- Starch <=> Dextrin + Maltose (R02112, EC 3.2.1.1). Catalysed by maltose alpha-D-glucosyltransferase / alpha-amylase: treS (EKD16_05670).
- Maltose => D-Glucose. Maltose + H2O <=> 2 D-Glucose (R00028, EC 3.2.1.20). Catalysed by alpha-glucosidase: malL (EKD16_07535).
- Maltose <=> alpha,alpha-Trehalose (R01557, EC 5.4.99.16). Catalysed by maltose alpha-D-glucosyltransferase / alpha-amylase: treS.
- Maltose => Maltose 6'-phosphate. Protein N(pi)-phospho-L-histidine + Maltose <=> Protein histidine + Maltose 6'-phosphate (R04111, EC 2.7.1.208). Catalysed by sugar PTS system EIIA component: crr.
- Maltose => D-Glucose + Amylose. Amylose + n D-Glucose <=> n Maltose (R05196, EC 2.4.1.25). Catalysed by 4-alpha-glucanotransferase: malQ.
- Maltose => alpha-Maltose 1-phosphate. ATP + Maltose <=> ADP + alpha-Maltose 1-phosphate (R09945, EC 2.7.1.175). Catalysed by maltokinase: mak1 (EKD16_05665).
- Maltodextrin => Maltose. Maltodextrin + H2O <=> Maltose (R11262, EC 3.2.1.1). Catalysed by maltose alpha-D-glucosyltransferase / alpha-amylase: treS.
- Sucrose => D-Glucose + D-Fructose. Sucrose + H2O <=> D-Fructose + D-Glucose (R00801, EC 3.2.1.20). Catalysed by alpha-glucosidase: malL.
- D-Fructose => D-Fructose 6-phosphate. ATP + D-Fructose <=> ADP + D-Fructose 6-phosphate (R00760, EC 2.7.1.4). Catalysed by fructokinase: kdgK5 (EKD16_18940).
- Sucrose => Sucrose 6-phosphate. Sucrose + Protein N(pi)-phospho-L-histidine <=> Sucrose 6-phosphate + Protein histidine (R00811, EC 2.7.1.211). Catalysed by sucrose PTS system EIIBCA or EIIBC component: EKD16_15640.
- beta-D-Glucoside => D-Glucose. beta-D-Glucoside + H2O <=> D-Glucose + ROH (R03527, EC 3.2.1.21). Catalysed by beta-glucosidase: bglX1, bglB1, xyl3A; beta-glucosidase: bglA2, bglB2.

This pathway is Starch and sucrose metabolism - Streptomonospora litoralis.
KEGG pathway strr00500
Class: Metabolism > Carbohydrate metabolism
